tRNA modification in Adhaeretor mobilis HG15A2

Genome GCF_007741515.1 (Planctomycetota); 31 of 67 orthologous groups present.

- DusA, tRNA-dihydrouridine synthase (COG0042; EC 1.3.1.91): HG15A2_RS12980 (WP_246117964.1, 314 aa), HG15A2_RS13535 (WP_145060739.1, 355 aa)
  (1) 5,6-dihydrouridine(20) in tRNA + NADP(+) = uridine(20) in tRNA + NADPH + H(+). (2) 5,6-dihydrouridine(20) in tRNA + NAD(+) = uridine(20) in tRNA + NADH + H(+)
- MiaA, tRNA A37 N6-isopentenylltransferase MiaA (COG0324; EC 2.5.1.75): HG15A2_RS04905 (WP_246117884.1, 313 aa)
  adenosine(37) in tRNA + dimethylallyl diphosphate = N(6)-dimethylallyladenosine(37) in tRNA + diphosphate
- MiaB, tRNA A37 methylthiotransferase MiaB (COG0621; EC 2.8.4.3): HG15A2_RS05555 (WP_145058630.1, 424 aa), HG15A2_RS09095 (WP_246117918.1, 457 aa), HG15A2_RS20950 (WP_218932586.1, 477 aa)
  N(6)-dimethylallyladenosine(37) in tRNA + (sulfur carrier)-SH + AH2 + 2 S-adenosyl-L-methionine = 2-methylsulfanyl-N(6)-dimethylallyladenosine(37) in tRNA + (sulfur carrier)-H + 5'-deoxyadenosine + L-methionine + A + S-adenosyl-L-homocysteine + 2 H(+)
- MiaE, tRNA isopentenyl-2-thiomethyl-A37 hydroxylase MiaE (COG4445): HG15A2_RS03770 (WP_145057987.1, 191 aa)
- TsaB, tRNA A37 threonylcarbamoyladenosine modification protein TsaB (COG1214): HG15A2_RS09755 (WP_145060005.1, 241 aa)
- TsaC, tRNA A37 threonylcarbamoyladenosine synthetase subunit TsaC/SUA5/YrdC (COG0009; EC 2.7.7.87): HG15A2_RS24950 (WP_145059473.1, 376 aa)
  L-threonine + hydrogencarbonate + ATP = L-threonylcarbamoyladenylate + diphosphate + H2O
- TsaD, tRNA A37 threonylcarbamoyltransferase TsaD (COG0533; EC 2.3.1.234): HG15A2_RS05930 (WP_145058770.1, 342 aa)
  L-threonylcarbamoyladenylate + adenosine(37) in tRNA = N(6)-L-threonylcarbamoyladenosine(37) in tRNA + AMP + H(+)
- TsaE, tRNA A37 threonylcarbamoyladenosine biosynthesis protein TsaE (COG0802): HG15A2_RS09170 (WP_145059860.1, 153 aa)
- TrmB, tRNA G46 N7-methylase TrmB (COG0220; EC 2.1.1.33): HG15A2_RS15695 (WP_145061152.1, 213 aa)
  guanosine(46) in tRNA + S-adenosyl-L-methionine = N(7)-methylguanosine(46) in tRNA + S-adenosyl-L-homocysteine
- TrmD, tRNA G37 N-methylase TrmD (COG0336; EC 2.1.1.228): HG15A2_RS06570 (WP_145059012.1, 228 aa)
  guanosine(37) in tRNA + S-adenosyl-L-methionine = N(1)-methylguanosine(37) in tRNA + S-adenosyl-L-homocysteine + H(+)
- MnmA, tRNA U34 2-thiouridine synthase MnmA/TrmU, contains the PP-loop ATPase domain (COG0482; EC 2.8.1.13): HG15A2_RS03330 (WP_145057823.1, 379 aa)
  S-sulfanyl-L-cysteinyl-[protein] + uridine(34) in tRNA + AH2 + ATP = 2-thiouridine(34) in tRNA + L-cysteinyl-[protein] + A + AMP + diphosphate + H(+)
- MnmE, tRNA U34 5-carboxymethylaminomethyl modifying GTPase MnmE/TrmE (COG0486): HG15A2_RS09770 (WP_145060009.1, 474 aa), HG15A2_RS21085 (WP_145063044.1, 446 aa), HG15A2_RS22780 (WP_145063638.1, 428 aa)
- MnmG, tRNA U34 5-carboxymethylaminomethyl modifying enzyme MnmG/GidA (COG0445): HG15A2_RS16175 (WP_145061328.1, 609 aa)
- PcnB, tRNA nucleotidyltransferase/poly(A) polymerase (COG0617; EC 2.7.7.72): HG15A2_RS07940 (WP_145059496.1, 417 aa)
  a tRNA precursor + 2 CTP + ATP = a tRNA with a 3' CCA end + 3 diphosphate
- QueA, S-adenosylmethionine:tRNA-ribosyltransferase-isomerase (queuine synthetase) (COG0809; EC 2.4.99.17): HG15A2_RS10840 (WP_145060272.1, 353 aa)
  7-aminomethyl-7-carbaguanosine(34) in tRNA + S-adenosyl-L-methionine = epoxyqueuosine(34) in tRNA + adenine + L-methionine + 2 H(+)
- QueC, 7-cyano-7-deazaguanine synthase (queuosine biosynthesis) (COG0603; EC 6.3.4.20): HG15A2_RS16540 (WP_145061450.1, 236 aa)
  7-carboxy-7-carbaguanine + NH4(+) + 2 ATP = 7-cyano-7-carbaguanine + 2 AMP + 2 diphosphate + 2 H(+)
- QueD, 6-pyruvoyl-tetrahydropterin synthase (COG0720; EC 4.1.2.50): HG15A2_RS00715 (WP_145056854.1, 158 aa), HG15A2_RS04710 (WP_145058337.1, 163 aa), HG15A2_RS15125 (WP_218931994.1, 155 aa)
  7,8-dihydroneopterin 3'-triphosphate + H2O = 6-carboxy-5,6,7,8-tetrahydropterin + triphosphate + acetaldehyde + 2 H(+)
- QueE, 7-carboxy-7-deazaguanine synthase NrdG/QueE (COG0602; EC:4.3.99.3): HG15A2_RS16545 (WP_145061452.1, 233 aa)
  6-carboxy-5,6,7,8-tetrahydropterin + H(+) = 7-carboxy-7-carbaguanine + NH4(+)
- QueFC, NADPH-dependent 7-cyano-7-deazaguanine reductase QueF, C-terminal domain (COG0780; EC 1.7.1.13): HG15A2_RS16535 (WP_145061448.1, 118 aa)
  7-aminomethyl-7-carbaguanine + 2 NADP(+) = 7-cyano-7-carbaguanine + 2 NADPH + 3 H(+)
- QueG, Epoxyqueuosine reductase QueG (queuosine biosynthesis) (COG1600; EC 1.17.99.6): HG15A2_RS13530 (WP_145060738.1, 371 aa)
  epoxyqueuosine(34) in tRNA + AH2 = queuosine(34) in tRNA + A + H2O
- SpoU, tRNA G18 (ribose-2'-O)-methylase SpoU (COG0566; EC 2.1.1.34): HG15A2_RS02870 (WP_145057653.1, 267 aa), HG15A2_RS05495 (WP_145058610.1, 164 aa)
  guanosine(18) in tRNA + S-adenosyl-L-methionine = 2'-O-methylguanosine(18) in tRNA + S-adenosyl-L-homocysteine + H(+)
- TadA, tRNA(Arg) A34 adenosine deaminase TadA (COG0590; EC 3.5.4.33): HG15A2_RS01940 (WP_261342148.1, 164 aa), HG15A2_RS08970 (WP_145059800.1, 165 aa), HG15A2_RS09125 (WP_145059845.1, 145 aa)
  adenosine(34) in tRNA + H2O + H(+) = inosine(34) in tRNA + NH4(+)
- RluF, tRNA(Tyr)-35 pseudouridylate synthase RluF (COG1187): HG15A2_RS16750 (WP_145061540.1, 347 aa)
- Tgt, Queuine/archaeosine tRNA-ribosyltransferase (COG0343; EC 2.4.2.29): HG15A2_RS18625 (WP_145062173.1, 371 aa)
  7-aminomethyl-7-carbaguanine + guanosine(34) in tRNA = 7-aminomethyl-7-carbaguanosine(34) in tRNA + guanine
- TilS, tRNA(Ile)-lysidine synthase TilS/MesJ or tRNA-C32 2-thiocytidine synthase TtcA (COG0037; EC 6.3.4.19;EC 2.8.1.-): HG15A2_RS18275 (WP_145062070.1, 356 aa)
  cytidine(34) in tRNA(Ile2) + L-lysine + ATP = lysidine(34) in tRNA(Ile2) + AMP + diphosphate + H(+)
- CmoM, tRNA-U34 5-carboxymethoxyuridine methylase CmoM (COG2227; EC:2.1.1.-): HG15A2_RS00975 (WP_218932234.1, 185 aa), HG15A2_RS03775 (WP_145057989.1, 280 aa), HG15A2_RS17830 (WP_145061914.1, 323 aa), HG15A2_RS21190 (WP_145064208.1, 256 aa)
- TapT, tRNA-U47 aminocarboxypropyltransferase TapT (COG1187; EC:2.5.1.25): HG15A2_RS16750 (WP_145061540.1, 347 aa)
  a uridine in tRNA + S-adenosyl-L-methionine = a 3-[(3S)-3-amino-3-carboxypropyl]uridine in tRNA + S-methyl-5'-thioadenosine + H(+)
- TrmL, tRNA(Leu) C34 or U34 (ribose-2'-O)-methylase TrmL, contains SPOUT domain (COG0219; EC 2.1.1.207): HG15A2_RS09195 (WP_246117919.1, 153 aa)
  (1) cytidine(34) in tRNA + S-adenosyl-L-methionine = 2'-O-methylcytidine(34) in tRNA + S-adenosyl-L-homocysteine + H(+). (2) 5-carboxymethylaminomethyluridine(34) in tRNA(Leu) + S-adenosyl-L-methionine = 5-carboxymethylaminomethyl-2'-O-methyluridine(34) in tRNA(Leu) + S-adenosyl-L-homocysteine + H(+)
- Trm14, tRNA-G6 N2-methylase Trm14 (COG0116; EC 2.1.1.256): HG15A2_RS08825 (WP_145059757.1, 759 aa)
  guanosine(6) in tRNA + S-adenosyl-L-methionine = N(2)-methylguanosine(6) in tRNA + S-adenosyl-L-homocysteine + H(+)
- TruA, tRNA-U38,U39,U40 pseudouridine synthase TruA (COG0101; EC 5.4.99.12): HG15A2_RS18460 (WP_218932077.1, 278 aa)
  uridine(38/39/40) in tRNA = pseudouridine(38/39/40) in tRNA
- TruB, tRNA-U55 pseudouridine synthase TruB (COG0130; EC 5.4.99.25): HG15A2_RS05175 (WP_145058496.1, 308 aa)
  uridine(55) in tRNA = pseudouridine(55) in tRNA
Not found in this genome: TcdA (COG1179), Bud32 (COG3642), Pcc1 (COG2892), Trm11 (COG1041), MnmC (COG4121), CCA1 (COG1746), Cgi121 (COG1617), Gcd14 (COG2519), Pus10 (COG1258), SEN2 (COG1676), SelU (COG2603), Tan1 (COG1818), Thg1 (COG4021), TiaS (COG1571), TmcA (COG1444), TmcAL (COG1323), Trl1 (COG5324), Trm4 (COG0144), Trm5 (COG2520), Trm7 (COG0293), TrmA (COG2265), TrmFO (COG1206), TrmJ (COG0565), Dcm (COG0270), CmoB (COG0500), TrmK (COG2384), TrmN6 (COG4123), TrmO (COG1720), TrmR (COG4122), TrmY (COG1901), Trm1 (COG1867), Trm10 (COG2419), TruD (COG0585), Tyw1 (COG0731), Tyw3 (COG1590),  (COG2117)
